A KEGG organism pathway
Organism: Candidatus Haliotispira prima (Prokaryotes > Bacteria > Spirochaetota > Haliotispira)
Genes are placed on KEGG's reference pathway by orthology. The organism may not use every step.
Only part of this genome's gene assignments is listed here.

Reactions
  D-Glucose => D-Glucose 6-phosphate. ATP + D-Glucose <=> ADP + D-Glucose 6-phosphate (R00299, EC 2.7.1.1). Catalysed by hexokinase: P0082_04775.
  D-Glucose 6-phosphate <=> D-Fructose 6-phosphate (R00771, EC 5.3.1.9). Catalysed by glucose-6-phosphate isomerase: pgi (P0082_02025).
  D-Fructose => D-Fructose 6-phosphate. ATP + D-Fructose <=> ADP + D-Fructose 6-phosphate (R00760, EC 2.7.1.1). Catalysed by hexokinase: P0082_04775.

Name of this pathway: Starch and sucrose metabolism - Candidatus Haliotispira prima
KEGG pathway hpri00500
Class: Metabolism > Carbohydrate metabolism
